A KEGG organism pathway
Organism: Allofrancisella frigidaquae (Prokaryotes > Bacteria > other Gammaproteobacteria > Allofrancisella)
Genes are placed on KEGG's reference pathway by orthology. The organism may not use every step.
Only part of this genome's gene assignments is listed here.

## Reaction sequence 1 (genes listed for only part of it)
(1) Chorismate <=> 4-Hydroxybenzoate. 4-Hydroxybenzoate + Pyruvate <=> Chorismate (R01302, EC 4.1.3.40). Catalysed by chorismate lyase: E3E15_05485.
(2) 4-Hydroxybenzoate + all-trans-Polyprenyl diphosphate => 4-Hydroxy-3-polyprenylbenzoate. all-trans-Polyprenyl diphosphate + 4-Hydroxybenzoate <=> 4-Hydroxy-3-polyprenylbenzoate + Diphosphate (R05000, EC 2.5.1.39). Catalysed by 4-hydroxybenzoate polyprenyltransferase: E3E15_05490.
(3) 4-Hydroxy-3-polyprenylbenzoate => 2-Polyprenylphenol. Reaction R04985.
(4) 2-Polyprenylphenol => 2-Polyprenyl-6-hydroxyphenol. 2-Polyprenylphenol + NADPH + H+ + Oxygen <=> 2-Polyprenyl-6-hydroxyphenol + NADP+ + H2O (R08768, EC 1.14.13.240). Catalysed by 2-polyprenylphenol 6-hydroxylase: E3E15_03120.
(5) 2-Polyprenyl-6-hydroxyphenol => 2-Polyprenyl-6-methoxyphenol. 2-Polyprenyl-6-hydroxyphenol + S-Adenosyl-L-methionine <=> 2-Polyprenyl-6-methoxyphenol + S-Adenosyl-L-homocysteine (R08769, EC 2.1.1.222). Catalysed by 2-polyprenyl-6-hydroxyphenyl methylase / 3-demethylubiquinone-9 3-methyltransferase: ubiG (E3E15_01805).
(6) 2-Polyprenyl-6-methoxyphenol => 2-Methoxy-6-all-trans-polyprenyl-1,4-benzoquinol. 2-Polyprenyl-6-methoxyphenol + Oxygen <=> 2-Methoxy-6-all-trans-polyprenyl-1,4-benzoquinol + H2O (R12658, EC 1.14.13.-). Catalysed by 2-octaprenyl-6-methoxyphenol hydroxylase: E3E15_03115.
(7) 2-Methoxy-6-all-trans-polyprenyl-1,4-benzoquinol => 5-Methoxy-2-methyl-3-(all-trans-polyprenyl)benzene-1,4-diol. S-Adenosyl-L-methionine + 2-Methoxy-6-all-trans-polyprenyl-1,4-benzoquinol <=> S-Adenosyl-L-homocysteine + 5-Methoxy-2-methyl-3-(all-trans-polyprenyl)benzene-1,4-diol (R09737, EC 2.1.1.201). Catalysed by demethylmenaquinone methyltransferase / 2-methoxy-6-polyprenyl-1,4-benzoquinol methylase: ubiE (E3E15_06140).
(8) 5-Methoxy-2-methyl-3-(all-trans-polyprenyl)benzene-1,4-diol => 3-Demethylubiquinol. 5-Methoxy-2-methyl-3-(all-trans-polyprenyl)benzene-1,4-diol + Reduced acceptor + Oxygen <=> 3-Demethylubiquinol + Acceptor + H2O (R12067, EC 1.14.99.60). Catalysed by 3-demethoxyubiquinol 3-hydroxylase: coq7 (E3E15_03330).
(9) 3-Demethylubiquinol => Ubiquinol. S-Adenosyl-L-methionine + 3-Demethylubiquinol <=> S-Adenosyl-L-homocysteine + Ubiquinol (R12657, EC 2.1.1.64). Catalysed by 2-polyprenyl-6-hydroxyphenyl methylase / 3-demethylubiquinone-9 3-methyltransferase: ubiG.

## Further reactions
  Demethylmenaquinol => Menaquinol. Demethylmenaquinol + S-Adenosyl-L-methionine <=> Menaquinol + S-Adenosyl-L-homocysteine (R09736, EC 2.1.1.163). Catalysed by demethylmenaquinone methyltransferase / 2-methoxy-6-polyprenyl-1,4-benzoquinol methylase: ubiE.
  6-Amino-6-deoxyfutalosine => Dehypoxanthine futalosine. 6-Amino-6-deoxyfutalosine + H2O <=> Dehypoxanthine futalosine + Adenine (R10668, EC 3.2.2.30). Catalysed by adenosylhomocysteine/aminodeoxyfutalosine nucleosidase: E3E15_02950.
  Phylloquinone => Phylloquinol. Phylloquinone + NADH + H+ <=> Phylloquinol + NAD+ (R03816, EC 1.6.5.2). Catalysed by NAD(P)H dehydrogenase (quinone): wrbA (E3E15_07105).
  Links 2-Polyprenyl-3-methyl-6-methoxy-1,4-benzoquinone and 2-Polyprenyl-3-methyl-5-hydroxy-6-methoxy-1,4-benzoquinone. 2-Polyprenyl-3-methyl-6-methoxy-1,4-benzoquinone + Reduced acceptor + Oxygen <=> 2-Polyprenyl-3-methyl-5-hydroxy-6-methoxy-1,4-benzoquinone + Acceptor + H2O (R08775, EC 1.14.13.-). Catalysed by 3-demethoxyubiquinol 3-hydroxylase: coq7.
  Menaquinone => Menaquinol. Menaquinone + H+ + NADH <=> Menaquinol + NAD+ (R02964, EC 1.6.5.2). Catalysed by NAD(P)H dehydrogenase (quinone): wrbA.
  2-Polyprenyl-6-methoxyphenol + Oxygen <=> 2-Polyprenyl-6-methoxy-1,4-benzoquinone + H2O (R08773, EC 1.14.13.-). Catalysed by 2-octaprenyl-6-methoxyphenol hydroxylase: E3E15_03115.
  2-Polyprenyl-6-methoxy-1,4-benzoquinone + S-Adenosyl-L-methionine <=> 2-Polyprenyl-3-methyl-6-methoxy-1,4-benzoquinone + S-Adenosyl-L-homocysteine (R08774). Catalysed by demethylmenaquinone methyltransferase / 2-methoxy-6-polyprenyl-1,4-benzoquinol methylase: ubiE.

Name of this pathway: Ubiquinone and other terpenoid-quinone biosynthesis - Allofrancisella frigidaquae
KEGG pathway afri00130
Class: Metabolism > Metabolism of cofactors and vitamins

Ubiquinone (UQ), also called coenzyme Q, and plastoquinone (PQ) are electron carriers in oxidative phosphorylation and photosynthesis, respectively. The quinoid nucleus of ubiquinone is derived from the shikimate pathway; 4-hydroxybenzoate is directly formed from chorismate in bacteria, while it can be formed from either chorismate or tyrosine in yeast. The following biosynthesis of terpenoid moiety involves reactions of prenylation, decarboxylation, and three hydroxylations alternating with three methylations. The order of these reactions are somewhat different between bacteria and yeast. Phylloquinone (vitamin K1), menaquinone (vitamin K2), and tocopherol (vitamin E) are fat-soluble vitamins. Phylloquinone is a compound present in all photosynthetic plants serving as a cofactor for photosystem I-mediated electron transport. Menaquinone is an obligatory component of the electron-transfer pathway in bacteria.
